Organism: Marisediminicola antarctica ZS314, genome GCF_009930795.1 (Actinomycetota); 7 of 15 orthologous groups of one pathway present.

- NuoK, NADH:ubiquinone oxidoreductase subunit 11 or 4L (chain K) (COG0713; EC 7.1.1.2): BHD05_RS12255 (WP_161886684.1, 100 aa)
  a ubiquinone + NADH + 5 H(+)(in) = a ubiquinol + NAD(+) + 4 H(+)(out)
- NuoA, NADH:ubiquinone oxidoreductase subunit 3 (chain A) (COG0838; EC 7.1.1.2): BHD05_RS12275 (WP_161886688.1, 116 aa)
  a ubiquinone + NADH + 5 H(+)(in) = a ubiquinol + NAD(+) + 4 H(+)(out)
- NuoJ, NADH:ubiquinone oxidoreductase subunit 6 (chain J) (COG0839; EC 7.1.1.2): BHD05_RS12260 (WP_161886685.1, 187 aa)
  a ubiquinone + NADH + 5 H(+)(in) = a ubiquinol + NAD(+) + 4 H(+)(out)
- NuoH, NADH:ubiquinone oxidoreductase subunit 1 (chain H) (COG1005; EC 7.1.1.2): BHD05_RS12265 (WP_161886686.1, 311 aa)
  a ubiquinone + NADH + 5 H(+)(in) = a ubiquinol + NAD(+) + 4 H(+)(out)
- NuoN, NADH:ubiquinone oxidoreductase subunit 2 (chain N) (COG1007; EC 7.1.1.2): BHD05_RS12240 (WP_161886681.1, 474 aa)
  a ubiquinone + NADH + 5 H(+)(in) = a ubiquinol + NAD(+) + 4 H(+)(out)
- NuoM, NADH:ubiquinone oxidoreductase subunit 4 (chain M) (COG1008; EC 7.1.1.2): BHD05_RS12245 (WP_161886682.1, 496 aa)
  a ubiquinone + NADH + 5 H(+)(in) = a ubiquinol + NAD(+) + 4 H(+)(out)
- NuoL, Membrane H+-translocase/NADH:ubiquinone oxidoreductase subunit 5 (chain L)/Multisubunit Na+/H+ antiporter, MnhA subunit (COG1009; EC 7.1.1.2): BHD05_RS03630 (WP_161885224.1, 504 aa), BHD05_RS12250 (WP_161886683.1, 643 aa), BHD05_RS15110 (WP_161887161.1, 966 aa)
  a ubiquinone + NADH + 5 H(+)(in) = a ubiquinol + NAD(+) + 4 H(+)(out)
Not found in this genome: NuoB (COG0377), NuoD (COG0649), NuoC (COG0852), NuoG (COG1034), NuoI (COG1143), NuoF (COG1894), NuoE (COG1905), NDUFA12 (COG3761)

Pathway or system: NADH dehydrogenase.
